Purine salvage in Poriferisphaera corsica KS4

Genome GCF_007747445.1 (Planctomycetota); 3 of 5 orthologous groups present.

- XapA, Purine nucleoside phosphorylase (COG0005; EC 2.4.2.1): KS4_RS02935 (WP_145074395.1, 308 aa)
  (1) a purine D-ribonucleoside + phosphate = a purine nucleobase + alpha-D-ribose 1-phosphate. (2) a purine 2'-deoxy-D-ribonucleoside + phosphate = a purine nucleobase + 2-deoxy-alpha-D-ribose 1-phosphate
- Apt, Adenine/guanine phosphoribosyltransferases (COG0503; EC 2.4.2.7): KS4_RS00710 (WP_145073162.1, 175 aa)
  AMP + diphosphate = 5-phospho-alpha-D-ribose 1-diphosphate + adenine
- HptA, Hypoxanthine-guanine phosphoribosyltransferase (COG0634; EC 2.4.2.8): KS4_RS12160 (WP_145078404.1, 199 aa)
  IMP + diphosphate = hypoxanthine + 5-phospho-alpha-D-ribose 1-diphosphate
Not found in this genome: DeoD (COG0813), Hpt1 (COG2236)
